MapMan bin: Carbohydrate metabolism > sucrose metabolism > triose-phosphate translocation > triose phosphate:phosphate translocator
Species: Glycine max
Database: MapMan bin assignment (MapMan store resource 533)
Identifier: 3.1.1.1
Parent bin: Carbohydrate metabolism > sucrose metabolism > triose-phosphate translocation

Genes assigned to this bin (2):
- LOC732611 (triose phosphate/phosphate translocator, chloroplastic)
- LOC100794336 (triose phosphate/phosphate translocator, chloroplastic)
